Urea degradation in Mycolicibacterium brisbanense

Class: Nitrogen metabolism. Proteins placed by automatic annotation (unreviewed entries).

Sub-pathway: CO(2) and NH(3) from urea (urease route)
Step 1 of 1: urease (EC 3.5.1.5). Genes: ureB (RMCB_1320, A0A100VWH1), ureA (RMCB_1319, A0A100VWH3), ureB (RMCB_1532, A0A100VWR0), ureC (RMCB_1321, A0A117I4N4), ureC (RMCB_1531, A0A124DZI1)
  urea + 2 H2O + H(+) = hydrogencarbonate + 2 NH4(+) [RHEA:20557]
